# Butanoate metabolism - Bactrocera oleae (olive fruit fly)
KEGG pathway bod00650
Organism: Bactrocera oleae (olive fruit fly) (Eukaryotes > Animals > Insects > Diptera)
The steps and any description are KEGG's general ones. This genome's genes are matched to them by orthology.
Class: Metabolism > Carbohydrate metabolism

## GABA (gamma-Aminobutyrate) shunt (module M00027, complete in this genome)
(1) L-Glutamate => 4-Aminobutanoate. L-Glutamate <=> 4-Aminobutanoate + CO2 (R00261, EC 4.1.1.15). Catalysed by glutamate decarboxylase: Gad1 (106616597).
(2) 4-Aminobutanoate <=> Succinate semialdehyde. 4-Aminobutanoate + 2-Oxoglutarate <=> Succinate semialdehyde + L-Glutamate (R01648, EC 2.6.1.19). Catalysed by 4-aminobutyrate aminotransferase / (S)-3-amino-2-methylpropionate transaminase: Gabat (106617938).
(3) Succinate semialdehyde => Succinate. Succinate semialdehyde + NAD+ + H2O <=> Succinate + NADH + H+ (R00713, EC 1.2.1.24). Catalysed by succinate-semialdehyde dehydrogenase: 106614511, 106621523.

## Ketone body biosynthesis, acetyl-CoA => acetoacetate/3-hydroxybutyrate/acetone (module M00088, partly present)
(1) Acetyl-CoA <=> Acetoacetyl-CoA. 2 Acetyl-CoA <=> CoA + Acetoacetyl-CoA (R00238, EC 2.3.1.9). Catalysed by acetyl-CoA C-acetyltransferase: 106616184, Acat2 (106621667), Acat1 (106626944).
(2) Acetoacetyl-CoA + Acetyl-CoA => (S)-3-Hydroxy-3-methylglutaryl-CoA. (S)-3-Hydroxy-3-methylglutaryl-CoA + CoA <=> Acetyl-CoA + H2O + Acetoacetyl-CoA (R01978, EC 2.3.3.10). Catalysed by hydroxymethylglutaryl-CoA synthase: Hmgs (106627337).
(3) (S)-3-Hydroxy-3-methylglutaryl-CoA => Acetoacetate + Acetyl-CoA. (S)-3-Hydroxy-3-methylglutaryl-CoA <=> Acetyl-CoA + Acetoacetate (R01360, EC 4.1.3.4). Catalysed by hydroxymethylglutaryl-CoA lyase: Hmgcl (106617453).
(4) Acetoacetate <=> (R)-3-Hydroxybutanoate. (R)-3-Hydroxybutanoate + NAD+ <=> Acetoacetate + NADH + H+ (R01361, EC 1.1.1.30). Catalysed by 3-hydroxybutyrate dehydrogenase: 106619244.
(5) From the product of step 3: Acetoacetate => Acetone. Reaction R01366. No gene is listed for this step.

## Further reactions
- Acetoacetate <=> Acetoacetyl-CoA. Succinyl-CoA + Acetoacetate <=> Succinate + Acetoacetyl-CoA (R00410, EC 2.8.3.5). Catalysed by 3-oxoacid CoA-transferase: SCOT (106617036).
- Butanoyl-CoA => Crotonoyl-CoA. Butanoyl-CoA + FAD <=> FADH2 + Crotonoyl-CoA (R01175, EC 1.3.8.1). Catalysed by butyryl-CoA dehydrogenase: Arc42 (106624931).
- Crotonoyl-CoA <=> (S)-3-Hydroxybutanoyl-CoA. (S)-3-Hydroxybutanoyl-CoA <=> Crotonoyl-CoA + H2O (R03026, EC 4.2.1.17). Catalysed by enoyl-CoA hydratase: Echs1 (106622863); enoyl-CoA hydratase / long-chain 3-hydroxyacyl-CoA dehydrogenase: Mtpalpha (106622402).
- 2-Oxoglutarate => 2-Hydroxyglutarate. 2-Hydroxyglutarate + FAD <=> 2-Oxoglutarate + FADH2 (R03534, EC 1.1.99.2). Catalysed by 2-hydroxyglutarate dehydrogenase: L2HGDH (106617655).

## Modules complete in this genome
- GABA (gamma-Aminobutyrate) shunt (M00027)
